FoF1-type ATP synthase in Mumia ZJ1417

Genome GCF_014127285.1 (Actinomycetota); 8 of 12 orthologous groups present.

- AtpA, FoF1-type ATP synthase, alpha subunit (COG0056; EC 7.1.2.2): H4N58_RS05945 (WP_167007524.1, 545 aa)
  ATP + H2O + 4 H(+)(in) = ADP + phosphate + 5 H(+)(out)
- AtpD, FoF1-type ATP synthase, beta subunit (COG0055; EC 7.1.2.2): H4N58_RS05955 (WP_167007526.1, 479 aa)
  ATP + H2O + 4 H(+)(in) = ADP + phosphate + 5 H(+)(out)
- AtpG, FoF1-type ATP synthase, gamma subunit (COG0224; EC 7.1.2.2): H4N58_RS05950 (WP_167007525.1, 310 aa)
  ATP + H2O + 4 H(+)(in) = ADP + phosphate + 5 H(+)(out)
- AtpH, FoF1-type ATP synthase, delta subunit (COG0712; EC 7.1.2.2): H4N58_RS05940 (WP_167007523.1, 269 aa)
  ATP + H2O + 4 H(+)(in) = ADP + phosphate + 5 H(+)(out)
- AtpC, FoF1-type ATP synthase, epsilon subunit (COG0355; EC 7.1.2.2): H4N58_RS05960 (WP_167007527.1, 130 aa)
  ATP + H2O + 4 H(+)(in) = ADP + phosphate + 5 H(+)(out)
- AtpB, FoF1-type ATP synthase, membrane subunit a (COG0356; EC 7.1.2.2): H4N58_RS05925 (WP_167007521.1, 264 aa)
  ATP + H2O + 4 H(+)(in) = ADP + phosphate + 5 H(+)(out)
- AtpF, FoF1-type ATP synthase, membrane subunit b or b' (COG0711; EC 7.1.2.2): H4N58_RS05935 (WP_167007522.1, 181 aa)
  ATP + H2O + 4 H(+)(in) = ADP + phosphate + 5 H(+)(out)
- AtpE, FoF1-type ATP synthase, membrane subunit c/Archaeal/vacuolar-type H+-ATPase, subunit K (COG0636; EC 7.1.2.2): H4N58_RS05930 (WP_149769333.1, 69 aa)
  ATP + H2O + 4 H(+)(in) = ADP + phosphate + 5 H(+)(out)
Not found in this genome: AtpI (COG3312), AtpZ (COG5336), Atp1 (COG5756), AtpR (COG5757)
